Phenylalanine metabolism - Microlunatus elymi
KEGG pathway mik00360
Organism: Microlunatus elymi (Prokaryotes > Bacteria > Actinomycetota > Microlunatus)
Projected from a reference pathway through KEGG orthologs, so not all of it need apply to this organism.
Only part of this genome's gene assignments is listed here.
Class: Metabolism > Amino acid metabolism

[Reactions]
  trans-Cinnamate => cis-3-(3-Carboxyethenyl)-3,5-cyclohexadiene-1,2-diol. trans-Cinnamate + Oxygen + NADH + H+ <=> cis-3-(3-Carboxyethenyl)-3,5-cyclohexadiene-1,2-diol + NAD+ (R06783, EC 1.14.12.19). Catalysed by 3-phenylpropionate/trans-cinnamate dioxygenase ferredoxin component: FOE78_17695.
  2-Hydroxy-2,4-pentadienoate => 4-Hydroxy-2-oxopentanoate. 2-Hydroxy-2,4-pentadienoate + H2O <=> 4-Hydroxy-2-oxopentanoate (R02601, EC 4.2.1.80). Catalysed by 2-keto-4-pentenoate hydratase: FOE78_11035.
  Phenylpropanoate => cis-3-(Carboxy-ethyl)-3,5-cyclo-hexadiene-1,2-diol. Phenylpropanoate + Oxygen + NADH + H+ <=> cis-3-(Carboxy-ethyl)-3,5-cyclo-hexadiene-1,2-diol + NAD+ (R06782, EC 1.14.12.19). Catalysed by 3-phenylpropionate/trans-cinnamate dioxygenase ferredoxin component: FOE78_17695.
  L-Phenylalanine => 2-Phenylacetamide. L-Phenylalanine + Oxygen <=> 2-Phenylacetamide + CO2 (R00698, EC 1.11.1.21). Catalysed by catalase-peroxidase: katG (FOE78_17060).
